A KEGG organism pathway
Organism: Vidua macroura (Pin-tailed whydah) (Eukaryotes > Animals > Birds > Passeriformes)
Projected from a reference pathway through KEGG orthologs, so not all of it need apply to this organism.
Only part of this genome's gene assignments is listed here.

Reaction sequence 1
(1) L-Glutamate => gamma-L-Glutamyl-L-cysteine. ATP + L-Glutamate + L-Cysteine <=> ADP + Orthophosphate + gamma-L-Glutamyl-L-cysteine (R00894, EC 6.3.2.2). Catalysed by glutamate---cysteine ligase catalytic subunit: GCLC (128805209); glutamate---cysteine ligase regulatory subunit: GCLM (128811640).
(2) gamma-L-Glutamyl-L-cysteine => Glutathione. ATP + gamma-L-Glutamyl-L-cysteine + Glycine <=> ADP + Orthophosphate + Glutathione (R00497, EC 6.3.2.3). Catalysed by glutathione synthase: GSS (128816028).

Further reactions
  gamma-L-Glutamyl-L-cysteine => L-Cysteine + 5-Oxoproline. gamma-L-Glutamyl-L-cysteine <=> 5-Oxoproline + L-Cysteine (R02743, EC 4.3.2.9). Catalysed by gamma-glutamylcyclotransferase: GGCT (128808120).
  NADPH + Glutathione disulfide => NADP+ + Glutathione. 2 Glutathione + NADP+ <=> Glutathione disulfide + NADPH + H+ (R00115, EC 1.8.1.7). Catalysed by glutathione reductase (NADPH): GSR (128806080).
  Glutathione => Glutathione disulfide. Hydrogen peroxide + 2 Glutathione <=> Glutathione disulfide + 2 H2O (R00274, EC 1.11.1.9). Catalysed by glutathione peroxidase: GPX7 (128811787), GPX1 (128813881), GPX3 (128814756), GPX8 (128821876).
  Glutathione => Cys-Gly + L-Glutamate. Glutathione + H2O <=> Cys-Gly + L-Glutamate (R00494, EC 3.4.19.13). Catalysed by gamma-glutamyltranspeptidase / glutathione hydrolase / leukotriene-C4 hydrolase: GGT5 (128816430), GGT1 (128816531).
  Cys-Gly => Glycine + L-Cysteine. Cys-Gly + H2O <=> L-Cysteine + Glycine (R00899, EC 3.4.11.2). Catalysed by aminopeptidase N: ANPEP (128813591).
  Glutathione + L-Amino acid => (5-L-Glutamyl)-L-amino acid + Cys-Gly. Glutathione + L-Amino acid <=> Cys-Gly + (5-L-Glutamyl)-L-amino acid (R01262, EC 2.3.2.2). Catalysed by gamma-glutamyltranspeptidase / glutathione hydrolase / leukotriene-C4 hydrolase: GGT5, GGT1.
  (5-L-Glutamyl)-L-amino acid <=> 5-Oxoproline + L-Amino acid (R03749, EC 4.3.2.9). Catalysed by gamma-glutamylcyclotransferase: GGCT.
  Glutathione => Glutathione disulfide. Insulin + 2 Glutathione <=> Reduced insulin + Glutathione disulfide (R02824, EC 1.8.4.2). Catalysed by protein-disulfide reductase (glutathione): TXNDC12 (128811397).
  RX + Glutathione => R-S-Glutathione. RX + Glutathione <=> Halide + R-S-Glutathione (R03522, EC 2.5.1.18). Catalysed by prostaglandin-H2 D-isomerase / glutathione transferase: HPGDS (128806425); glutathione S-transferase kappa 1: GSTK1 (128803586); glutathione transferase: LANCL1 (128809797).
  R-S-Glutathione => R-S-Cysteinylglycine + L-Glutamate. R-S-Glutathione + H2O <=> R-S-Cysteinylglycine + L-Glutamate (R03916, EC 2.3.2.2). Catalysed by gamma-glutamyltranspeptidase / glutathione hydrolase / leukotriene-C4 hydrolase: GGT5, GGT1.
  R-S-Cysteinylglycine => S-Substituted L-cysteine + Glycine. R-S-Cysteinylglycine + H2O <=> S-Substituted L-cysteine + Glycine (R04951, EC 3.4.11.2). Catalysed by aminopeptidase N: ANPEP.
  S-Substituted L-cysteine + Acetyl-CoA => S-Substituted N-acetyl-L-cysteine. Acetyl-CoA + S-Substituted L-cysteine <=> CoA + S-Substituted N-acetyl-L-cysteine (R04950, EC 2.3.1.80). Catalysed by N-acetyltransferase 8: NAT8 (128806892).
  Glutathione => Glutathione disulfide. Protein dithiol + Glutathione disulfide <=> Protein disulfide + 2 Glutathione (R03915, EC 1.8.4.2). Catalysed by protein-disulfide reductase (glutathione): TXNDC12.
  Glutathione <=> Cys-Gly + 5-Oxoproline (R11861, EC 4.3.2.7). Catalysed by glutathione-specific gamma-glutamylcyclotransferase: CHAC2 (128805254), CHAC1 (128808774).
  Glutathione => Glutathione disulfide. 2 Glutathione + ROOH <=> Glutathione disulfide + H2O + ROH (R12578, EC 1.11.1.27). Catalysed by peroxiredoxin 6: PRDX6 (128811353).
  Spermidine => Spermine. S-Adenosylmethioninamine + Spermidine <=> 5'-Methylthioadenosine + Spermine (R02869, EC 2.5.1.22). Catalysed by spermine synthase: SMS (128821236).
  Tryparedoxin => Tryparedoxin disulfide. 2'-Deoxyribonucleoside diphosphate + Tryparedoxin disulfide + H2O <=> Ribonucleoside diphosphate + Tryparedoxin (R08363, EC 1.17.4.1). Catalysed by ribonucleoside-diphosphate reductase subunit M1: RRM1 (128822305); ribonucleoside-diphosphate reductase subunit M2: RRM2 (128804926), RRM2B (128819550).
  Trypanothione => Trypanothione disulfide. 2'-Deoxyribonucleoside diphosphate + Trypanothione disulfide + H2O <=> Ribonucleoside diphosphate + Trypanothione (R08364, EC 1.17.4.1). Catalysed by ribonucleoside-diphosphate reductase subunit M1: RRM1; ribonucleoside-diphosphate reductase subunit M2: RRM2, RRM2B.
  NADP+ => NADPH. Isocitrate + NADP+ <=> 2-Oxoglutarate + CO2 + NADPH + H+ (R00267, EC 1.1.1.42). Catalysed by isocitrate dehydrogenase: IDH1 (128809784), IDH2 (128813194).
  NADP+ => NADPH. 6-Phospho-D-gluconate + NADP+ <=> D-Ribulose 5-phosphate + CO2 + NADPH + H+ (R01528, EC 1.1.1.44). Catalysed by 6-phosphogluconate dehydrogenase: PGD (128818443).
  L-Ornithine => Putrescine. L-Ornithine <=> Putrescine + CO2 (R00670, EC 4.1.1.17). Catalysed by ornithine decarboxylase: ODC1 (128805247).

The pathway described above: Glutathione metabolism - Vidua macroura (Pin-tailed whydah)
KEGG pathway vmc00480
Class: Metabolism > Metabolism of other amino acids

Modules complete in this genome
  Glutathione biosynthesis, glutamate => glutathione (M00118)
